Pantothenate/CoA biosynthesis in Candidatus Arsenophonus lipoptenae CB

Genome GCF_001534665.1 (Gammaproteobacteria); 4 of 13 orthologous groups present.

- CoaA, Pantothenate kinase (COG1072; EC 2.7.1.33): AUT07_RS01790 (WP_066283414.1, 317 aa)
- CoaBC, Phosphopantothenoylcysteine synthetase (COG0452; EC 4.1.1.36;EC 6.3.2.5): AUT07_RS00620 (WP_066282786.1, 404 aa)
- CoaD, Phosphopantetheine adenylyltransferase (COG0669; EC 2.7.7.3): AUT07_RS00660 (WP_066282804.1, 170 aa)
- CoaE, Dephospho-CoA kinase (COG0237; EC 2.7.1.24): AUT07_RS00775 (WP_066282889.1, 200 aa)
Not found in this genome: PanB (COG0413), PanE (COG1893), PanD (COG0853), GadA (COG0076), PanC (COG0414), aPPS (COG1701), PanK (COG5146), PoK (COG1829), CAB4 (COG1019)
